MapMan bin: Cell wall organisation > lignin > monolignol biosynthesis > ferulate 5-hydroxylase (F5H)
Species: Avicennia marina
Database: MapMan bin assignment (PLAZA 5.0)
Identifier: 21.6.1.6
Parent bin: Cell wall organisation > lignin > monolignol biosynthesis

Genes assigned to this bin (3):
- MSTRG.23280
- MSTRG.3830
- MSTRG.2505
